ecModel (Yeast-Species-GEMs, ec_Saccharomyces_cerevisiae_GEM): Histidine metabolism
Organism: Saccharomyces cerevisiae S288C
51 reactions and 13 genes.

1. aldehyde dehydrogenase (3-aminopropanal, NAD) (arm) (arm_r_0172)
   3-aminopropanal + H2O + NAD → pmet_r_0172  (cytoplasm)
   Genes: HFD1 [YMR110C] or ALD3 [YMR169C] or ALD2 [YMR170C]

2. aldehyde dehydrogenase (3-aminopropanal, NAD) (No1) (r_0172No1)
   pmet_r_0172 + 4.1152e-06 prot_Q04458 → beta-alanine + 2 H+ + NADH  (cytoplasm)
   Genes: HFD1 [YMR110C]

3. aldehyde dehydrogenase (3-aminopropanal, NAD) (No2) (r_0172No2)
   pmet_r_0172 + 4.1152e-06 prot_P54114 → beta-alanine + 2 H+ + NADH  (cytoplasm)
   Genes: ALD3 [YMR169C]

4. aldehyde dehydrogenase (3-aminopropanal, NAD) (No3) (r_0172No3)
   pmet_r_0172 + 4.1152e-06 prot_P47771 → beta-alanine + 2 H+ + NADH  (cytoplasm)
   Genes: ALD2 [YMR170C]

5. aldehyde dehydrogenase (acetaldehyde, NADP) (arm) (arm_r_0173)
   acetaldehyde + H2O + NADP(+) → pmet_r_0173  (cytoplasm)
   Genes: ALD5 [YER073W] or ALD4 [YOR374W] or ALD6 [YPL061W]

6. aldehyde dehydrogenase (acetaldehyde, NADP) (No1) (r_0173No1)
   pmet_r_0173 + 7.7375e-06 prot_P40047 → acetate + 2 H+ + NADPH  (cytoplasm)
   Genes: ALD5 [YER073W]

7. aldehyde dehydrogenase (acetaldehyde, NADP) (No2) (r_0173No2)
   pmet_r_0173 + 7.7375e-06 prot_P46367 → acetate + 2 H+ + NADPH  (cytoplasm)
   Genes: ALD4 [YOR374W]

8. aldehyde dehydrogenase (acetaldehyde, NADP) (No3) (r_0173No3)
   pmet_r_0173 + 3.655e-06 prot_P54115 → acetate + 2 H+ + NADPH  (cytoplasm)
   Genes: ALD6 [YPL061W]

9. aldehyde dehydrogenase (acetylaldehyde, NAD) (arm) (arm_r_0174)
   acetaldehyde + H2O + NAD → pmet_r_0174  (mitochondrion)
   Genes: ALD5 [YER073W] or ALD4 [YOR374W] or ALD6 [YPL061W]

10. aldehyde dehydrogenase (acetylaldehyde, NAD) (No1) (r_0174No1)
   7.7375e-06 prot_P40047 [cytoplasm] + pmet_r_0174 [mitochondrion] → acetate [mitochondrion] + 2 H+ [mitochondrion] + NADH [mitochondrion]
   Genes: ALD5 [YER073W]

11. aldehyde dehydrogenase (acetylaldehyde, NAD) (No2) (r_0174No2)
   7.7375e-06 prot_P46367 [cytoplasm] + pmet_r_0174 [mitochondrion] → acetate [mitochondrion] + 2 H+ [mitochondrion] + NADH [mitochondrion]
   Genes: ALD4 [YOR374W]

12. aldehyde dehydrogenase (acetylaldehyde, NAD) (No3) (r_0174No3)
   3.655e-06 prot_P54115 [cytoplasm] + pmet_r_0174 [mitochondrion] → acetate [mitochondrion] + 2 H+ [mitochondrion] + NADH [mitochondrion]
   Genes: ALD6 [YPL061W]

13. aldehyde dehydrogenase (acetylaldehyde, NADP) (arm) (arm_r_0175)
   acetaldehyde + H2O + NADP(+) → pmet_r_0175  (mitochondrion)
   Genes: ALD5 [YER073W] or ALD4 [YOR374W] or ALD6 [YPL061W]

14. aldehyde dehydrogenase (acetylaldehyde, NADP) (No1) (r_0175No1)
   7.7375e-06 prot_P40047 [cytoplasm] + pmet_r_0175 [mitochondrion] → acetate [mitochondrion] + 2 H+ [mitochondrion] + NADPH [mitochondrion]
   Genes: ALD5 [YER073W]

15. aldehyde dehydrogenase (acetylaldehyde, NADP) (No2) (r_0175No2)
   7.7375e-06 prot_P46367 [cytoplasm] + pmet_r_0175 [mitochondrion] → acetate [mitochondrion] + 2 H+ [mitochondrion] + NADPH [mitochondrion]
   Genes: ALD4 [YOR374W]

16. aldehyde dehydrogenase (acetylaldehyde, NADP) (No3) (r_0175No3)
   3.655e-06 prot_P54115 [cytoplasm] + pmet_r_0175 [mitochondrion] → acetate [mitochondrion] + 2 H+ [mitochondrion] + NADPH [mitochondrion]
   Genes: ALD6 [YPL061W]

17. aldehyde dehydrogenase (indole-3-acetaldehyde, NAD) (arm) (arm_r_0176)
   H2O + indol-3-ylacetaldehyde + NAD → pmet_r_0176  (mitochondrion)
   Genes: ALD5 [YER073W] or ALD4 [YOR374W] or ALD6 [YPL061W]

18. aldehyde dehydrogenase (indole-3-acetaldehyde, NAD) (No1) (r_0176No1)
   3.9085e-06 prot_P40047 [cytoplasm] + pmet_r_0176 [mitochondrion] → 2 H+ [mitochondrion] + indole-3-acetate [mitochondrion] + NADH [mitochondrion]
   Genes: ALD5 [YER073W]

19. aldehyde dehydrogenase (indole-3-acetaldehyde, NAD) (No2) (r_0176No2)
   3.9085e-06 prot_P46367 [cytoplasm] + pmet_r_0176 [mitochondrion] → 2 H+ [mitochondrion] + indole-3-acetate [mitochondrion] + NADH [mitochondrion]
   Genes: ALD4 [YOR374W]

20. aldehyde dehydrogenase (indole-3-acetaldehyde, NAD) (No3) (r_0176No3)
   3.655e-06 prot_P54115 [cytoplasm] + pmet_r_0176 [mitochondrion] → 2 H+ [mitochondrion] + indole-3-acetate [mitochondrion] + NADH [mitochondrion]
   Genes: ALD6 [YPL061W]

21. aldehyde dehydrogenase (indole-3-acetaldehyde, NADP) (arm) (arm_r_0177)
   H2O + indol-3-ylacetaldehyde + NADP(+) → pmet_r_0177  (cytoplasm)
   Genes: ALD5 [YER073W] or ALD4 [YOR374W] or ALD6 [YPL061W]

22. aldehyde dehydrogenase (indole-3-acetaldehyde, NADP) (No1) (r_0177No1)
   3.9085e-06 prot_P40047 + pmet_r_0177 → 2 H+ + indole-3-acetate + NADPH  (cytoplasm)
   Genes: ALD5 [YER073W]

23. aldehyde dehydrogenase (indole-3-acetaldehyde, NADP) (No2) (r_0177No2)
   3.9085e-06 prot_P46367 + pmet_r_0177 → 2 H+ + indole-3-acetate + NADPH  (cytoplasm)
   Genes: ALD4 [YOR374W]

24. aldehyde dehydrogenase (indole-3-acetaldehyde, NADP) (No3) (r_0177No3)
   3.655e-06 prot_P54115 + pmet_r_0177 → 2 H+ + indole-3-acetate + NADPH  (cytoplasm)
   Genes: ALD6 [YPL061W]

25. aldehyde dehydrogenase (indole-3-acetaldehyde, NADP) (arm) (arm_r_0178)
   H2O + indol-3-ylacetaldehyde + NADP(+) → pmet_r_0178  (mitochondrion)
   Genes: ALD5 [YER073W] or ALD4 [YOR374W] or ALD6 [YPL061W]

26. aldehyde dehydrogenase (indole-3-acetaldehyde, NADP) (No1) (r_0178No1)
   3.9085e-06 prot_P40047 [cytoplasm] + pmet_r_0178 [mitochondrion] → 2 H+ [mitochondrion] + indole-3-acetate [mitochondrion] + NADPH [mitochondrion]
   Genes: ALD5 [YER073W]

27. aldehyde dehydrogenase (indole-3-acetaldehyde, NADP) (No2) (r_0178No2)
   3.9085e-06 prot_P46367 [cytoplasm] + pmet_r_0178 [mitochondrion] → 2 H+ [mitochondrion] + indole-3-acetate [mitochondrion] + NADPH [mitochondrion]
   Genes: ALD4 [YOR374W]

28. aldehyde dehydrogenase (indole-3-acetaldehyde, NADP) (No3) (r_0178No3)
   3.655e-06 prot_P54115 [cytoplasm] + pmet_r_0178 [mitochondrion] → 2 H+ [mitochondrion] + indole-3-acetate [mitochondrion] + NADPH [mitochondrion]
   Genes: ALD6 [YPL061W]

29. aldehyde dehydrogenase (phenylacetaldehyde, NAD) (arm) (arm_r_0185)
   H2O + NAD + phenylacetaldehyde → pmet_r_0185  (cytoplasm)
   Genes: ALD3 [YMR169C] or ALD2 [YMR170C]

30. aldehyde dehydrogenase (phenylacetaldehyde, NAD) (No1) (r_0185No1)
   5.5556e-06 prot_P54114 + pmet_r_0185 → 2 H+ + NADH + phenylacetic acid  (cytoplasm)
   Genes: ALD3 [YMR169C]

31. aldehyde dehydrogenase (phenylacetaldehyde, NAD) (No2) (r_0185No2)
   5.5556e-06 prot_P47771 + pmet_r_0185 → 2 H+ + NADH + phenylacetic acid  (cytoplasm)
   Genes: ALD2 [YMR170C]

32. Aminobutyraldehyde dehydrogenase (arm) (arm_r_0201)
   4-aminobutanal + H2O + NAD → pmet_r_0201  (mitochondrion)
   Genes: ALD5 [YER073W] or ALD4 [YOR374W] or ALD6 [YPL061W]

33. Aminobutyraldehyde dehydrogenase (No1) (r_0201No1)
   3.9085e-06 prot_P40047 [cytoplasm] + pmet_r_0201 [mitochondrion] → gamma-aminobutyrate [mitochondrion] + 2 H+ [mitochondrion] + NADH [mitochondrion]
   Genes: ALD5 [YER073W]

34. Aminobutyraldehyde dehydrogenase (No2) (r_0201No2)
   3.9085e-06 prot_P46367 [cytoplasm] + pmet_r_0201 [mitochondrion] → gamma-aminobutyrate [mitochondrion] + 2 H+ [mitochondrion] + NADH [mitochondrion]
   Genes: ALD4 [YOR374W]

35. Aminobutyraldehyde dehydrogenase (No3) (r_0201No3)
   3.655e-06 prot_P54115 [cytoplasm] + pmet_r_0201 [mitochondrion] → gamma-aminobutyrate [mitochondrion] + 2 H+ [mitochondrion] + NADH [mitochondrion]
   Genes: ALD6 [YPL061W]

36. ATP phosphoribosyltransferase (No1) (r_0225No1)
   ATP + PRPP + 0.0064152 prot_P00498 → 5-phosphoribosyl-ATP + diphosphate  (cytoplasm)
   Genes: HIS1 [YER055C]

37. phosphoribosyl-ATP pyrophosphatase (No1) (r_0910No1)
   5-phosphoribosyl-ATP + H2O + 9.7142e-08 prot_P00815 → 1-(5-phosphoribosyl)-5'-AMP + diphosphate + H+  (cytoplasm)
   Genes: HIS4 [YCL030C]

38. phosphoribosyl-AMP cyclohydrolase (No1) (r_0909No1)
   1-(5-phosphoribosyl)-5'-AMP + H2O + 9.7142e-08 prot_P00815 → 1-(5-phospho-D-ribosyl)-5-[(5-phospho-D-ribosylamino)methylideneamino]imidazole-4-carboxamide  (cytoplasm)
   Genes: HIS4 [YCL030C]

39. 1-(5-phosphoribosyl)-5-[(5-phosphoribosylamino)methylideneamino)imidazole-4-carboxamide isomerase (No1) (r_0007No1)
   1-(5-phospho-D-ribosyl)-5-[(5-phospho-D-ribosylamino)methylideneamino]imidazole-4-carboxamide + 8.6806e-06 prot_P40545 → 5-[(5-phospho-1-deoxy-D-ribulos-1-ylamino)methylideneamino]-1-(5-phospho-D-ribosyl)imidazole-4-carboxamide  (cytoplasm)
   Genes: HIS6 [YIL020C]

40. Imidazole-glycerol-3-phosphate synthase (No1) (r_0563No1)
   5-[(5-phospho-1-deoxy-D-ribulos-1-ylamino)methylideneamino]-1-(5-phospho-D-ribosyl)imidazole-4-carboxamide + L-glutamine + 9.5785e-05 prot_P33734 → AICAR + D-erythro-1-(imidazol-4-yl)glycerol 3-phosphate + H+ + L-glutamate  (cytoplasm)
   Genes: HIS7 [YBR248C]

41. imidazoleglycerol-phosphate dehydratase (No1) (r_0564No1)
   D-erythro-1-(imidazol-4-yl)glycerol 3-phosphate + 0.00010753 prot_P06633 → 3-(imidazol-4-yl)-2-oxopropyl dihydrogen phosphate + H2O  (cytoplasm)
   Genes: HIS3 [YOR202W]

42. histidinol-phosphate transaminase (No1) (r_0538No1)
   3-(imidazol-4-yl)-2-oxopropyl dihydrogen phosphate + L-glutamate + 0.0060386 prot_P07172 → 2-oxoglutarate + L-histidinol phosphate  (cytoplasm)
   Genes: HIS5 [YIL116W]

43. histidinol-phosphatase (No1) (r_0537No1)
   H2O + L-histidinol phosphate + 6.6138e-07 prot_P38635 → L-histidinol + phosphate  (cytoplasm)
   Genes: HIS2 [YFR025C]

44. histidinol dehydrogenase (No1) (r_0536No1)
   H2O + L-histidinol + 2 NAD + 7.9365e-06 prot_P00815 → 3 H+ + L-histidine + 2 NADH  (cytoplasm)
   Genes: HIS4 [YCL030C]

45. acetaldehyde dehydrogenase (arm) (arm_r_2116)
   acetaldehyde + H2O + NAD → pmet_r_2116  (cytoplasm)
   Genes: ALD5 [YER073W] or HFD1 [YMR110C] or ALD3 [YMR169C] or ALD2 [YMR170C] or ALD4 [YOR374W] or ALD6 [YPL061W]

46. acetaldehyde dehydrogenase (No1) (r_2116No1)
   7.7375e-06 prot_P40047 + pmet_r_2116 → acetate + H+ + NADH  (cytoplasm)
   Genes: ALD5 [YER073W]

47. acetaldehyde dehydrogenase (No2) (r_2116No2)
   1.41e-05 prot_Q04458 + pmet_r_2116 → acetate + H+ + NADH  (cytoplasm)
   Genes: HFD1 [YMR110C]

48. acetaldehyde dehydrogenase (No3) (r_2116No3)
   1.41e-05 prot_P54114 + pmet_r_2116 → acetate + H+ + NADH  (cytoplasm)
   Genes: ALD3 [YMR169C]

49. acetaldehyde dehydrogenase (No4) (r_2116No4)
   1.41e-05 prot_P47771 + pmet_r_2116 → acetate + H+ + NADH  (cytoplasm)
   Genes: ALD2 [YMR170C]

50. acetaldehyde dehydrogenase (No5) (r_2116No5)
   7.7375e-06 prot_P46367 + pmet_r_2116 → acetate + H+ + NADH  (cytoplasm)
   Genes: ALD4 [YOR374W]

51. acetaldehyde dehydrogenase (No6) (r_2116No6)
   3.655e-06 prot_P54115 + pmet_r_2116 → acetate + H+ + NADH  (cytoplasm)
   Genes: ALD6 [YPL061W]